Type II secretion/Type IV pili in Defluviicoccus vanus Ben 114

Genome GCF_014672695.1 (Alphaproteobacteria); 8 of 27 orthologous groups present.

- FimT, Type IV pilus assembly protein FimT or FimU (COG4970): HQ394_RS02615 (WP_263053765.1, 131 aa)
- GspD, Type II/type III secretion systems/type IV pilus secretin GspD/PulD/PilQ/YscC/InvG/EscC/HrcC,GspD/ SctC family (COG1450): HQ394_RS02590 (WP_190261893.1, 760 aa), HQ394_RS10835 (WP_190260259.1, 812 aa)
- GspE, Type II secretion system/type IV pilus assembly ATPase GspE/PulE/PilB (COG2804): HQ394_RS02620 (WP_190261899.1, 988 aa)
- GspF, Type II secretion system/type IV pilus membrane platform protein GspF/PulF/PilC (COG1459): HQ394_RS02620 (WP_190261899.1, 988 aa)
- GspL, Type II secretion system/type IV pilus alignment protein GspL/PulL/PilM (COG4972): HQ394_RS02600 (WP_190261895.1, 373 aa)
- GspO, Type II secretion system/type IV prepilin peptidase GspO/PulO/PilD (COG1989): HQ394_RS14495 (WP_223291609.1, 268 aa)
- GspO, Type II secretion system/type IV prepilin peptidase GspO/PulO/PilD (COG2165): HQ394_RS02610 (WP_190261897.1, 147 aa), HQ394_RS10825 (WP_317628939.1, 162 aa)
- PilF, Type IV pilus assembly pilotin PilF, contains TPR repeats (COG3063): HQ394_RS01720 (WP_190261758.1, 211 aa)
Not found in this genome: EpsS (COG6003), GspC (COG3031), GspM (COG3166), GspN (COG6001), GspS (COG6002), ComE (COG4796), PulJ (COG4795), PilO (COG3167), FimV (COG3170), PilA (COG4969), PilE (COG4968), PilJ (COG6004), PilT (COG2805), PilV (COG4967), PilW (COG4966), PilX (COG4726), PilY1 (COG3419), PilX2 (COG6006), PilY2 (COG6005)
